Protein biosynthesis > organelle machinery > plastidial ribosome > large ribosomal subunit proteome > component psPSRP5
Zoysia japonica ssp. nagirizaki, MapMan bin assignment (PLAZA 5.0)

Identifier: 17.7.2.1.32
Parent bin: Protein biosynthesis > organelle machinery > plastidial ribosome > large ribosomal subunit proteome

Genes assigned to this bin (3):
- Zjn_sc00005.1.g00630.1.am.mk
- Zjn_sc00026.1.g02240.1.sm.mkhc
- Zjn_sc00043.1.g03040.1.am.mk
